Nitrate reduction (assimilation) in Vibrio ziniensis

Class: Nitrogen metabolism. Proteins placed by automatic annotation (unreviewed entries).

Other members. Genes: nirB (G5S32_09130, A0A6G7CM89), G5S32_21360 (A0A6G7CQX7)
